Organism: Brassica oleracea var. oleracea
Source: Boleracea_oleraceaCyc enzyme list, placed on PMN pathways by enzyme name (computationally predicted pathway/genome database)

Reaction steps:
1. UDP-α-D-glucose + 2-cis-abscisate => β-D-glucopyranosyl abscisate + UDP (EC 2.4.1.263)
   enzyme: abscisic acid glucosyltransferase, encoded by Bo8g100540, Bo3g169050, Bo5g005740, Bo7g103830, Bo1g056640, Bo5g005730, Bo8g040680, Bo00945s060, Bo1g057030, Bo8g040710, Bo8g040740, Bo1g105660, Bo5g098690, Bo4g165330, Bo4g151390, Bo3g078830, Bo5g005710, Bo1g094250, Bo8g040770, Bo3g078820, Bo8g100530, Bo1g007610, Bo4g165320
   follows step 2
2. β-D-glucopyranosyl abscisate + H2O => 2-cis-abscisate + D-glucopyranose + H+ (EC 3.2.1.175)
   no enzyme is linked to this step in the database

Genes (23): Bo8g100540, Bo3g169050, Bo5g005740, Bo7g103830, Bo1g056640, Bo5g005730, Bo8g040680, Bo00945s060, Bo1g057030, Bo8g040710, Bo8g040740, Bo1g105660, Bo5g098690, Bo4g165330, Bo4g151390, Bo3g078830, Bo5g005710, Bo1g094250, Bo8g040770, Bo3g078820, Bo8g100530, Bo1g007610, Bo4g165320

This is the pathway abscisic acid degradation by glucosylation

Identifier: PWY-5272
Synonyms: abscisic acid inactivation; abscisic acid degradation II; ABA conjugation pathway; abscisic acid conjugation pathway
Pathway class: Abscisic Acid Degradation; Metabolite Interconversion
Linked pathways: 2-cis-abscisate -> abscisic acid biosynthesis
Expected taxonomic range: Embryophyta
Evidence in the reference record: author statement, experimental
References: PMID 15862093, 12114582

Summary (from the reference record of this pathway):
General Information: The plant hormone abscisic acid (ABA) is involved in the regulation of several crucial physiological and developmental processes in plants, as well as in the adaptative responses to environmental stresses. The regulation of these processes hinges on the size of the bioactive ABA pool. This pool is thought to be maintained through a finely tuned equilibrium between ABA biosynthesis and catabolism. Among the ABA catabolic pathways, the 8'-hydroxylation pathway leading to the formation of phaseic acid (PA) appears to be the major regulation point. Another important ABA catabolic route operates through the conjugation of ABA (or its hydroxylated derivatives such as PA) with glucose. One of the most widespread conjugates is β-D-glucopyranosyl abscisate (ABA-GE) [PMID 16662451]. ABA conjugates are thought to be physiologically inactive and to accumulate in vacuoles as the plant matures [PMID 16664479]. Recently, however, ABA-GE was postulated to be involved in the long-distance transport of ABA through the vascular system [PMID 11741037]. About this pathway: The glucosylation of ABA to form ABA-GE has been shown to be catalyzed by a number of glucosyltransferases from Adzuki bean and Arabidopsis thaliana [PMID 12114582]. These enzymes require UDP-glucose as substrate for the reaction. They tend to be able to use a variety of substrates such as indole-3-acetate or trans-cinnamate. The existence of a β-glucosidase able to catalyze the release of ABA from ABA-GE has been reported in crude extracts of barley leaves, more specifically in the intercellular washing fluid [PMID 10948220].
